Organism: Arachis duranensis
Source: PlantRegMap
Method: promoter motif matches that lie in conserved elements or pass the FunTFBS conservation filter

Targets with a functional binding site (FunTFBS) (11):
Aradu.IME4T Aradu.ILR69 Aradu.F8ZRN Aradu.89TY1 Aradu.S7P2G Aradu.8T7YV Aradu.7YB6B Aradu.ZS3RY Aradu.LG8J9 Aradu.HG75V Aradu.V3IQ0

Targets with a motif in a conserved element (60):
Aradu.EQY0B, Aradu.UR64R, Aradu.R9QRU, Aradu.19N0M, Aradu.PV7AZ, Aradu.PXT5K, Aradu.INN7R, Aradu.BS31B, Aradu.TH8FL, Aradu.AN5P4, Aradu.K6WU9, Aradu.W2E0B, Aradu.38NGR, Aradu.53A4D, Aradu.YH34G, Aradu.D1SW8, Aradu.WGT75, Aradu.QK85I, Aradu.D14WA, Aradu.N87UL, Aradu.200SM, Aradu.1M38D, Aradu.3B2S6, Aradu.SW41R, Aradu.K3TNA,
Aradu.E7004, Aradu.Z4NMT, Aradu.HZM0C, Aradu.L3TQU, Aradu.BNA6Q, Aradu.B6HXN, Aradu.QXB0J, Aradu.XS1UI, Aradu.V1YL0, Aradu.M7HSZ, Aradu.1Z4F9, Aradu.M8IWB, Aradu.M530F, Aradu.4M072, Aradu.18NVF, Aradu.L8TEZ, Aradu.0J6QE, Aradu.NKY3B, Aradu.11P9Q, Aradu.GF2Y3, Aradu.NI3N5, Aradu.6DQ7W, Aradu.N1KEX, Aradu.44GS0, Aradu.H9EEY,
Aradu.U974Q, Aradu.06LYN, Aradu.UK481, Aradu.3X2L1, Aradu.Y99HX, Aradu.YMY4W, Aradu.1QN19, Aradu.CLW1Y, Aradu.VM8XK, Aradu.58ZND

Regulon: Aradu.V0F31 targets
